# Glutathione metabolism - Mycolicibacterium alvei
KEGG pathway malv00480
Organism: Mycolicibacterium alvei (Prokaryotes > Bacteria > Actinomycetota > Mycolicibacterium)
Genes are placed on KEGG's reference pathway by orthology. The organism may not use every step.
Class: Metabolism > Metabolism of other amino acids

[Reactions]
  L-Glutamate => gamma-L-Glutamyl-L-cysteine. ATP + L-Glutamate + L-Cysteine <=> ADP + Orthophosphate + gamma-L-Glutamyl-L-cysteine (R00894, EC 6.3.2.2). Catalysed by glutamate---cysteine ligase: egtA (MALV_39920); glutamate---cysteine ligase / carboxylate-amine ligase: MALV_08480, MALV_28750.
  5-Oxoproline => L-Glutamate. ATP + 5-Oxoproline + 2 H2O <=> ADP + Orthophosphate + L-Glutamate (R00251, EC 3.5.2.9). Catalysed by 5-oxoprolinase (ATP-hydrolysing) subunit A: MALV_42000.
  Glutathione => Glutathione disulfide. Hydrogen peroxide + 2 Glutathione <=> Glutathione disulfide + 2 H2O (R00274, EC 1.11.1.9). Catalysed by glutathione peroxidase: MALV_43860.
  Glutathione => Cys-Gly + L-Glutamate. Glutathione + H2O <=> Cys-Gly + L-Glutamate (R00494, EC 3.4.19.13). Catalysed by gamma-glutamyltranspeptidase / glutathione hydrolase: ggt (MALV_10510).
  Cys-Gly => Glycine + L-Cysteine. Cys-Gly + H2O <=> L-Cysteine + Glycine (R00899, EC 3.4.11.1, 3.4.11.2). Catalysed by leucyl aminopeptidase: pepA (MALV_02760); aminopeptidase N: pepN (MALV_54590).
  Glutathione + L-Amino acid => (5-L-Glutamyl)-L-amino acid + Cys-Gly. Glutathione + L-Amino acid <=> Cys-Gly + (5-L-Glutamyl)-L-amino acid (R01262, EC 2.3.2.2). Catalysed by gamma-glutamyltranspeptidase / glutathione hydrolase: ggt.
  R-S-Glutathione => R-S-Cysteinylglycine + L-Glutamate. R-S-Glutathione + H2O <=> R-S-Cysteinylglycine + L-Glutamate (R03916, EC 2.3.2.2). Catalysed by gamma-glutamyltranspeptidase / glutathione hydrolase: ggt.
  R-S-Cysteinylglycine => S-Substituted L-cysteine + Glycine. R-S-Cysteinylglycine + H2O <=> S-Substituted L-cysteine + Glycine (R04951, EC 3.4.11.1, 3.4.11.2). Catalysed by leucyl aminopeptidase: pepA; aminopeptidase N: pepN.
  NADP+ => NADPH. Isocitrate + NADP+ <=> 2-Oxoglutarate + CO2 + NADPH + H+ (R00267, EC 1.1.1.42). Catalysed by isocitrate dehydrogenase: MALV_22340.
  NADP+ => NADPH. 6-Phospho-D-gluconate + NADP+ <=> D-Ribulose 5-phosphate + CO2 + NADPH + H+ (R01528, EC 1.1.1.44). Catalysed by 6-phosphogluconate dehydrogenase: gnd (MALV_06140), MALV_35070.
  NADP+ => NADPH. beta-D-Glucose 6-phosphate + NADP+ <=> D-Glucono-1,5-lactone 6-phosphate + NADPH + H+ (R02736, EC 1.1.1.363, 1.1.1.49). Catalysed by glucose-6-phosphate 1-dehydrogenase: zwf (MALV_10360).

[Compounds on the reference map, across all species]
NADPH; NADP+; Acetyl-CoA; L-Glutamate; Glycine; Glutathione; Ascorbate; L-Ornithine; L-Cysteine; Glutathione disulfide; Putrescine; L-Amino acid; Spermidine; gamma-L-Glutamyl-L-cysteine; Spermine; RX; Cys-Gly; Cadaverine; 5-Oxoproline; Trypanothione; R-S-Glutathione; Trypanothione disulfide; Bis-gamma-glutamylcystine; (5-L-Glutamyl)-L-amino acid; Dehydroascorbate; S-Substituted L-cysteine; S-Substituted N-acetyl-L-cysteine; R-S-Cysteinylglycine; Glutathionylspermidine; Glutathionylspermine; Bis(glutathionyl)spermine; Bis(glutathionyl)spermine disulfide; Aminopropylcadaverine; Glutathionylaminopropylcadaverine; Homotrypanothione; Homotrypanothione disulfide; Tryparedoxin; Tryparedoxin disulfide

[Related pathways]
  Arginine biosynthesis; Alanine, aspartate and glutamate metabolism; Cysteine and methionine metabolism; Taurine and hypotaurine metabolism; Cyanoamino acid metabolism
